Tyrosine, Tryptophan, and Phenylalanine Metabolism in Lewinella cohaerens DSM 23179
Subsystem of EMBL GEMs Lewinella cohaerens DSM 23179, a genome-scale metabolic model of Lewinella cohaerens DSM 23179. It holds 21 reactions and 21 genes.
The model file names no subsystems; reactions are grouped by the subsystem or pathway that their identifiers have in BiGG, VMH, KEGG or MetaCyc, so a group may be only a fragment of its pathway.

reaction | equation | compartment | EC | gene rule | PMID
DDPA: 3-deoxy-D-arabino-heptulosonate 7-phosphate synthetase | D-Erythrose 4-phosphate + H2O + Phosphoenolpyruvate -> 2-Dehydro-3-deoxy-D-arabino-heptonate 7-phosphate + Phosphate | cytosol | 2.5.1.54 | WP_020534082.1 or WP_020537733.1 | -
DHQS: 3-dehydroquinate synthase | 2-Dehydro-3-deoxy-D-arabino-heptonate 7-phosphate -> 3-Dehydroquinate + Phosphate | cytosol | 4.2.3.4 | WP_020538128.1 | -
DHQTi: 3-dehydroquinate dehydratase, irreversible | 3-Dehydroquinate -> 3-Dehydroshikimate + H2O | cytosol | 4.2.1.10 | WP_020538518.1 | -
SHK3Dr: Shikimate dehydrogenase | 3-Dehydroshikimate + H+ + NADPH <-> NADP+ + Shikimate | cytosol | 1.1.1.282 | WP_020538989.1 | -
SHKK: Shikimate kinase | ATP + Shikimate -> ADP + H+ + Shikimate 5-phosphate | cytosol | 2.7.1.71 | WP_020537623.1 | -
PSCVT: 3-phosphoshikimate 1-carboxyvinyltransferase | Phosphoenolpyruvate + Shikimate 5-phosphate <-> 5-O-(1-Carboxyvinyl)-3-phosphoshikimate + Phosphate | cytosol | 2.5.1.19 | WP_020537957.1 | -
CHORS: Chorismate synthase | 5-O-(1-Carboxyvinyl)-3-phosphoshikimate -> Chorismate + Phosphate | cytosol | 4.2.3.5 | WP_020537615.1 | -
ANS: Anthranilate synthase | Chorismate + L-Glutamine -> Anthranilate + L-Glutamate + H+ + Pyruvate | cytosol | 4.1.3.27 | WP_020537738.1 or WP_020537740.1 or (WP_020537739.1 and WP_020537740.1) | -
ANPRT: Anthranilate phosphoribosyltransferase | Anthranilate + 5-Phospho-alpha-D-ribose 1-diphosphate -> Diphosphate + N-(5-Phospho-D-ribosyl)anthranilate | cytosol | 2.4.2.18 | WP_020537738.1 or WP_020537740.1 | -
PRAIi: Phosphoribosylanthranilate isomerase (irreversible) | N-(5-Phospho-D-ribosyl)anthranilate -> 1-(2-Carboxyphenylamino)-1-deoxy-D-ribulose 5-phosphate | cytosol | 5.3.1.24 | WP_020537736.1 | -
IGPS: Indole-3-glycerol-phosphate synthase | 1-(2-Carboxyphenylamino)-1-deoxy-D-ribulose 5-phosphate + H+ -> C'-(3-Indolyl)-glycerol 3-phosphate + CO2 + H2O | cytosol | 4.1.1.48 | WP_020537736.1 or WP_020537737.1 | -
TRPS1: Tryptophan synthase (indoleglycerol phosphate) | C'-(3-Indolyl)-glycerol 3-phosphate + L-Serine -> Glyceraldehyde 3-phosphate + H2O + L-Tryptophan | cytosol | 4.2.1.20 | WP_020537734.1 | -
PHETA1: Phenylalanine transaminase | 2-Oxoglutarate + L-Phenylalanine <-> L-Glutamate + Phenylpyruvate | cytosol | 2.6.1.9 | WP_020535732.1 or WP_020536973.1 or WP_026211148.1 | -
TYRTA: Tyrosine transaminase | 2-Oxoglutarate + L-Tyrosine <-> 3-(4-Hydroxyphenyl)pyruvate + L-Glutamate | cytosol | 2.6.1.1, 2.6.1.5, 2.6.1.57 | WP_020535732.1 or WP_020536973.1 or WP_026211148.1 | -
IOR3b: Indolepyruvate ferredoxin oxidoreductase (hydroxyphenylpyvurate) | 3-(4-Hydroxyphenyl)pyruvate + CoA + Ferredoxin (oxidized form 4:2) <-> CO2 + H+ + 4 Hydroxyphenylacetyl CoA C29H42N7O18P3S + Ferredoxin (reduced form 4:2) | cytosol | - | - | -
IORb: Indolepyruvate ferredoxin oxidoreductase | CoA + Indolepyruvate + Ferredoxin (oxidized form 4:2) <-> CO2 + H+ + Ferredoxin (reduced form 4:2) + S-2-(indol-3-yl)acetyl-CoA | cytosol | - | - | -
CHORM: Chorismate mutase | Chorismate -> Prephenate | cytosol | 5.4.99.5 | WP_020534085.1 or WP_020537733.1 | -
PPND: Prephenate dehydrogenase | NAD+ + Prephenate -> 3-(4-Hydroxyphenyl)pyruvate + CO2 + NADH | cytosol | 1.3.1.12 | WP_020534083.1 | -
PPNDH: Prephenate dehydratase | H+ + Prephenate -> CO2 + H2O + Phenylpyruvate | cytosol | 4.2.1.91 | WP_020534085.1 | -
INDPYRD: Indole 3 pyruvate decarboxylase | H+ + Indolepyruvate <-> CO2 + Indole 3 acetaldehyde | cytosol | 4.1.1.74 | WP_020536354.1 | -
TRPS2: Tryptophan synthase (indole) | Indole + L-Serine -> H2O + L-Tryptophan | cytosol | 4.2.1.20 | WP_020537735.1 | -